Glutamate metabolism in Thalassospira mesophila JCM 18969
Subsystem of EMBL GEMs Thalassospira mesophila JCM 18969, a genome-scale metabolic model of Thalassospira mesophila JCM 18969. It holds 5 reactions and 9 genes.
The model file names no subsystems; reactions are grouped by the subsystem or pathway that their identifiers have in BiGG, VMH, KEGG or MetaCyc, so a group may be only a fragment of its pathway.

1. Glutamine synthetase, EC 6.3.1.2
   ATP + L-Glutamate + Ammonium => ADP + L-Glutamine + H+ + Phosphate  (cytosol)
   Genes: WP_085583406.1 or WP_085584219.1 or WP_085586161.1

2. Glutaminase, EC 6.3.5.5
   L-Glutamine + H2O => L-Glutamate + Ammonium  (cytosol)
   Genes: WP_085581495.1 or WP_085582921.1

3. Glutamate dehydrogenase  NAD, EC 1.4.1.4
   L-Glutamate + H2O + NAD+ => 2-Oxoglutarate + H+ + NADH + Ammonium  (cytosol)
   Genes: WP_085579023.1

4. Glutamate synthase  NADH2, EC 1.4.1.14
   2-Oxoglutarate + L-Glutamine + H+ + NADH => 2 L-Glutamate + NAD+  (cytosol)
   Genes: WP_085579305.1 and WP_085579955.1

5. Glutamate synthase (NADPH), EC 1.4.1.13
   2-Oxoglutarate + L-Glutamine + H+ + NADPH => 2 L-Glutamate + NADP+  (cytosol)
   Genes: WP_085579305.1 and WP_085579850.1